# il10rb
Organism: Danio rerio

Ligands in cell-cell communication lists:
ifnphi2: listed by ConnectomeDB2025; inferred from the human pair; PMID 17174979, 1834641, 30171073
ifnphi3: listed by ConnectomeDB2025; inferred from the human pair; PMID 21856167, 17174979, 7932753, 1834641
lrpap1: listed by ConnectomeDB2025; inferred from the human pair; PMID 37743411
mmp9: listed by ConnectomeDB2025; inferred from the human pair; PMID 28122987